Organism: Homo sapiens

Predicted complexes listed under this subunit:
[this subunit], PDP1 [hu.MAP3]
[this subunit], PPCS [hu.MAP3]

Subunit: SPRED2